MapMan bin: Protein biosynthesis > organelle machinery > mitochondrial ribosome > large ribosomal subunit proteome > component mtRPL36
Species: Marchantia polymorpha
Database: MapMan bin assignment (PLAZA 5.0)
Identifier: 17.7.1.1.29
Parent bin: Protein biosynthesis > organelle machinery > mitochondrial ribosome > large ribosomal subunit proteome

Genes assigned to this bin (1):
- Mapoly0008s0076
